DTDP-L-rhamnose biosynthesis in Thalassovita litoralis

Class: Carbohydrate biosynthesis. Proteins placed by automatic annotation (unreviewed entries).

Member: dTDP-4-dehydrorhamnose 3,5-epimerase (EC 5.1.3.13). Genes: SAMN06265173_11560 (A0A521EAR2)
  dTDP-4-dehydro-6-deoxy-alpha-D-glucose = dTDP-4-dehydro-beta-L-rhamnose [RHEA:16969]
Member: dTDP-4-dehydrorhamnose reductase (EC 1.1.1.133). Genes: SAMN06265173_11558 (A0A521EBZ9)
  dTDP-beta-L-rhamnose + NADP(+) = dTDP-4-dehydro-beta-L-rhamnose + NADPH + H(+) [RHEA:21796]
